# Amino acid metabolism > biosynthesis > shikimate family > tryptophan > tryptophan synthase heterodimer > subunit beta

Organism: Tripterygium wilfordii
Source: MapMan bin assignment (PLAZA 5.0)

Genes assigned to this bin (1):
- TWI38G0455

Identifier: 4.1.5.3.5.2
Parent bin: Amino acid metabolism > biosynthesis > shikimate family > tryptophan > tryptophan synthase heterodimer
